Beta-alanine biosynthesis in Rhinoptilus africanus

Class: Amino-acid biosynthesis. Proteins placed by automatic annotation (unreviewed entries).

Member: dihydropyrimidine dehydrogenase (NADP(+)) (EC 1.3.1.2). Genes: Dpyd (RHIAFR_R09660, A0A7L1I8W6)
  5,6-dihydrothymine + NADP(+) = thymine + NADPH + H(+) [RHEA:58284]
  5,6-dihydrouracil + NADP(+) = uracil + NADPH + H(+) [RHEA:18093]
